Alpha-ribazole biosynthesis in Pseudomonas tructae

Class: Nucleoside biosynthesis. Proteins placed by automatic annotation (unreviewed entries).

Sub-pathway: alpha-ribazole from 5,6-dimethylbenzimidazole
Step 1 of 2: nicotinate-nucleotide--dimethylbenzimidazole phosphoribosyltransferase (EC 2.4.2.21). Genes: cobT (EXN22_20850, A0A411MMG8)
  5,6-dimethylbenzimidazole + nicotinate beta-D-ribonucleotide = alpha-ribazole 5'-phosphate + nicotinate + H(+) [RHEA:11196]
